# Flagellar assembly - Staphylococcus haemolyticus JCSC1435
KEGG pathway sha02040
Organism: Staphylococcus haemolyticus JCSC1435 (Prokaryotes > Bacteria > Bacilli > Staphylococcus)
The steps and any description are KEGG's general ones. This genome's genes are matched to them by orthology.
Class: Cellular Processes > Cell motility

Genes:
  unnamed protein product (SH0639): hypothetical protein, similar to ABC transporter, periplasmic amino acid-binding protein [K02424]
  sigA (SH1355): RNA polymerase sigma factor [K03086]
